Pathway: Homologous recombination - Setaria viridis (green foxtail)
KEGG pathway svs03440
Organism: Setaria viridis (green foxtail) (Eukaryotes > Plants > Monocots > Grass family)
Genes are placed on KEGG's reference pathway by orthology. The organism may not use every step.
Only part of this genome's gene assignments is listed here.
Class: Genetic Information Processing > Replication and repair

Homologous recombination (HR) is essential for the accurate repair of DNA double-strand breaks (DSBs), potentially lethal lesions. HR takes place in the late S-G2 phase of the cell cycle and involves the generation of a single-stranded region of DNA, followed by strand invasion, formation of a Holliday junction, DNA synthesis using the intact strand as a template, branch migration and resolution. It is investigated that RecA/Rad51 family proteins play a central role. The breast cancer susceptibility protein Brca2 and the RecQ helicase BLM (Bloom syndrome mutated) are tumor suppressors that maintain genome integrity, at least in part, through HR.

Interactions and regulation (reference wiring, genes placed by orthology):
- Key: -> activation, -| inhibition, => induced expression, =| repressed expression, --- binding, -+- dissociation, ..> indirect effect, -/- lost interaction, ... state change.
- 117852007 [RAD50] is linked to 117838720 [NBN] (relation type not given)
- 117853031 [BABAM] --- 117849605 [BRCC3]
- 117856737 [BRCA2] --- 117857711 [SHFM1]

Genes:
- 117844731: probable polyribonucleotide nucleotidyltransferase 1, chloroplastic [K00962; EC 2.7.7.8]
- 117862389: polyribonucleotide nucleotidyltransferase 2, mitochondrial [K00962; EC 2.7.7.8]
- 117841401: DNA replication licensing factor MCM5 [K02209; EC 5.6.2.3]
- 117849665: DNA replication licensing factor MCM7 [K02210; EC 5.6.2.3]
- 117858658: DNA replication licensing factor MCM4 [K02212; EC 5.6.2.3]
- 117833023: DNA polymerase delta subunit 1 [K02327; EC 2.7.7.7]
- 117839294: DNA polymerase delta subunit 2 [K02328]
- 117860998: DNA polymerase I A, chloroplastic [K02335; EC 2.7.7.7]
- 117865181: DNA polymerase I A, chloroplastic [K02335; EC 2.7.7.7]
- 117833539: DNA replication licensing factor MCM2 [K02540; EC 5.6.2.3]
- 117848716: DNA replication licensing factor MCM3 [K02541; EC 5.6.2.3]
- 117850493: DNA replication licensing factor MCM6 [K02542; EC 5.6.2.3]
- 117851636: cell cycle checkpoint protein [K02830; EC 3.1.11.2]
- 117858429: single-strand DNA-binding protein [K03111]
- 117858224: DNA polymerase delta subunit 3 [K03504]
- 117860628: uncharacterized protein [K03505]
- 117833459: DNA repair protein recA homolog 3, mitochondrial isoform X1 [K03553]
- 117844804: probable ATP-dependent DNA helicase RecQ [K03654; EC 5.6.2.4]
- 117835325: ATP-dependent DNA helicase RecG [K03655; EC 5.6.2.4]
- 117857323: serine-protein kinase ATM [K04728; EC 2.7.11.1]
- 117852245: serine/threonine-protein kinase ATR [K06640; EC 2.7.11.1]
- 117837458: cell cycle checkpoint protein [K06662]
- 117835137: replication protein A 70 kDa DNA-binding subunit B [K07466]
- 117856954: DNA mismatch repair protein MLH1 [K08734]
- 117858071: DNA mismatch repair protein MSH7 isoform X1 [K08737]
- 117856737: breast cancer 2 susceptibility protein [K08775]
- 117857761: crossover junction endonuclease MUS81 [K08991; EC 3.1.22.-]
- 117846310: ubiquitin-conjugating enzyme E2 36-like isoform X1 [K10580; EC 2.3.2.23]
- 117850500: ubiquitin-conjugating enzyme E2 36 [K10580; EC 2.3.2.23]
- 117856891: ubiquitin-conjugating enzyme E2 36-like [K10580; EC 2.3.2.23]
- 117848506: protein BREAST CANCER SUSCEPTIBILITY 1 homolog [K10683]
- 117850126: protein BREAST CANCER SUSCEPTIBILITY 1 homolog isoform X1 [K10683]
- 117863266: BRCA1-associated RING domain protein 1-like [K10683]
- 117862458: ATP-dependent DNA helicase Q4 [K10730; EC 5.6.2.4]
- 117839122: replication protein A 14 kDa subunit [K10740]
- 117865965: DNA replication ATP-dependent helicase/nuclease Dna2 [K10742; EC 5.6.2.3, 3.1.-.-]
- 117839461: DNA ligase 1 [K10747; EC 6.5.1.1, 6.5.1.6, 6.5.1.7]
- 117852007: DNA repair protein RAD50 [K10866; EC 3.6.-.-]
- 117838720: nibrin [K10867]
- 117849781: RAD51-like protein 1 [K10869]
- 117855042: RAD51-like protein 2 [K10870]
- 117858155: RAD51-like protein 3 [K10871]
- 117837350: protein CHROMATIN REMODELING 35-like isoform X1 [K10875; EC 5.6.2.-]
- 117843678: SNF2 domain-containing protein CLASSY 1 [K10875; EC 5.6.2.-]
- 117845339: SNF2 domain-containing protein CLASSY 1 [K10875; EC 5.6.2.-]
- 117854478: DNA-repair protein XRCC2 [K10879]
- 117857930: DNA-repair protein XRCC3 [K10880]
- 117857711: protein DELETION OF SUV3 SUPPRESSOR 1(I)-like [K10881]
- 117833455: fanconi anemia group M protein [K10896]
- 117849799: werner syndrome ATP-dependent helicase [K10900; EC 5.6.2.4]
- 117863880: HUS1 checkpoint protein [K10903]
- 117862471: RecQ-mediated genome instability protein 1 [K10990]
- 117838307: cell cycle checkpoint control protein RAD9A [K10994; EC 3.1.11.2]
- 117836214: probable histone H2A variant 1 [K11251]
- 117847099: probable histone H2A.5 [K11251]
- 117853328: sister chromatid cohesion protein PDS5 homolog A isoform X2 [K11267]
- 117862422: histone H1 [K11275]
- 117849605: BRCA1/BRCA2-containing complex subunit 3 [K11864; EC 3.4.19.-]
- 117846023: fanconi anemia group J protein [K15362; EC 5.6.2.3]
- 117839340: RecQ-mediated genome instability protein 2 [K15365]
- 117853031: BRISC and BRCA1-A complex member 1 [K20776]
- 117848355: E3 SUMO-protein ligase NSE2 [K22756; EC 2.3.2.-]
- 117849645: fidgetin-like protein 1 [K22766; EC 5.6.2.-]
- 117852211: structural maintenance of chromosomes protein 5 [K22803]
- 117844962: structural maintenance of chromosomes protein 6 [K22804]
- 117840333: non-structural maintenance of chromosomes element 1 [K22817; EC 2.3.2.27]
- 117842248: zinc finger SWIM domain-containing protein 7 [K25770]
